gluconeogenesis II (Methanobacterium thermoautotrophicum) in Saccharina latissima
Subsystem of 16bestgem Saccharina latissima FEMALE, a genome-scale metabolic model of Saccharina latissima. It holds 9 reactions and 53 genes.

1. 2-Phospho-D-glycerate hydro-lyase
   2-phospho-D-glycerate <-> phosphoenolpyruvate + H2O  (cytosol)
   Genes: (S_latissima_F_contig1728_4737_1) or (S_latissima_F_contig852_16417_1) or (S_latissima_F_contig3633_10522_1) or (S_latissima_F_contig714_15008_1)

2. PEP carboxylase
   phosphoenolpyruvate + hydrogencarbonate -> phosphate + oxaloacetate  (cytosol)
   Genes: (S_latissima_F_contig18_5036_1) or (S_latissima_F_contig380_10813_1)

3. ATP:pyruvate O2-phosphotransferase
   H+ + phosphoenolpyruvate + ADP -> pyruvate + ATP  (cytosol)
   Genes: (S_latissima_F_contig1987_5863_1) or (S_latissima_F_contig3892_10900_1) or (S_latissima_F_contig340_10161_1) or (S_latissima_F_contig2708_8459_1) or (S_latissima_F_contig1409_2996_1)

4. Pyruvate:carbon-dioxide ligase (ADP-forming)
   pyruvate + hydrogencarbonate + ATP -> H+ + oxaloacetate + ADP + phosphate  (cytosol)
   Genes: (S_latissima_F_contig299_9196_1) or (S_latissima_F_contig1061_534_1)

5. 2-Phospho-D-glycerate 2,3-phosphomutase
   2-phospho-D-glycerate <-> 3-phospho-D-glycerate  (cytosol)
   Genes: (S_latissima_F_contig869_16549_1) or (S_latissima_F_contig122_1711_1) or (S_latissima_F_contig766_15516_1) or (S_latissima_F_contig8_15874_1 and S_latissima_F_contig412_11336_1) or (S_latissima_F_contig140_2959_1) or (S_latissima_F_contig412_11336_1) or (S_latissima_F_contig278_8630_1) or (S_latissima_F_contig241_7569_1) or (S_latissima_F_contig113_1073_1) or (S_latissima_F_contig1765_4887_1) or (S_latissima_F_contig1451_3298_1) or (S_latissima_F_contig376_10701_1)

6. 1,6-Diphosphofructose aldolase
   β-D-fructofuranose 1,6-bisphosphate <-> D-glyceraldehyde 3-phosphate + glycerone phosphate  (cytosol)
   Genes: (S_latissima_F_contig845_16328_1) or (S_latissima_F_contig1303_2305_1 and S_latissima_F_contig1303_2304_1) or (S_latissima_F_contig1931_5635_1) or (S_latissima_F_contig233_7257_1) or (S_latissima_F_contig1816_5121_1) or (S_latissima_F_contig849_16365_1) or (S_latissima_F_contig1022_201_1) or (S_latissima_F_contig1314_2396_1) or (S_latissima_F_contig504_12655_1) or (S_latissima_F_contig1303_2304_1) or (S_latissima_F_contig1303_2305_1) or (S_latissima_F_contig504_12655_1 and S_latissima_F_contig1022_201_1) or (S_latissima_F_contig826_16117_1) or (S_latissima_F_contig1303_2306_1)

7. D-Glyceraldehyde-3-phosphate ketol-isomerase
   D-glyceraldehyde 3-phosphate <-> glycerone phosphate  (cytosol)
   Genes: (S_latissima_F_contig621_14029_1) or (S_latissima_F_contig108_662_1) or (S_latissima_F_contig1225_1744_1) or (S_latissima_F_contig1269_2040_1 and S_latissima_F_contig1225_1744_1) or (S_latissima_F_contig188_5360_1) or (S_latissima_F_contig1269_2040_1)

8. beta-D-Glucose 6-phosphate ketol-isomerase
   α-D-glucose 6-phosphate <-> β-D-fructofuranose 6-phosphate  (cytosol)
   Genes: (S_latissima_F_contig1618_4210_1) or (S_latissima_F_contig2287_7071_1) or (S_latissima_F_contig42_11440_1) or (S_latissima_F_contig618_13994_1) or (S_latissima_F_contig1618_4210_1 and S_latissima_F_contig2287_7071_1)

9. Carbonic acid hydro-lyase
   hydrogencarbonate + H+ <-> CO2 + H2O  (cytosol)
   Genes: (S_latissima_F_contig1212_1656_1) or (S_latissima_F_contig1123_1020_1) or (S_latissima_F_contig170_4617_1) or (S_latissima_F_contig299_9188_1) or (S_latissima_F_contig178_4962_1) or (S_latissima_F_contig493_12454_1) or (S_latissima_F_contig493_12454_1 and S_latissima_F_contig1212_1656_1) or (S_latissima_F_contig178_4962_1 and S_latissima_F_contig1123_1020_1) or (S_latissima_F_contig517_12849_1)

Genes: S_latissima_F_contig1728_4737_1, S_latissima_F_contig852_16417_1, S_latissima_F_contig3633_10522_1, S_latissima_F_contig714_15008_1, S_latissima_F_contig869_16549_1, S_latissima_F_contig122_1711_1, S_latissima_F_contig766_15516_1, S_latissima_F_contig8_15874_1, S_latissima_F_contig412_11336_1, S_latissima_F_contig140_2959_1, S_latissima_F_contig278_8630_1, S_latissima_F_contig241_7569_1, S_latissima_F_contig113_1073_1, S_latissima_F_contig1765_4887_1, S_latissima_F_contig1451_3298_1, S_latissima_F_contig376_10701_1, S_latissima_F_contig845_16328_1, S_latissima_F_contig1303_2305_1, S_latissima_F_contig1303_2304_1, S_latissima_F_contig1931_5635_1, S_latissima_F_contig233_7257_1, S_latissima_F_contig1816_5121_1, S_latissima_F_contig849_16365_1, S_latissima_F_contig1022_201_1, S_latissima_F_contig1314_2396_1, S_latissima_F_contig504_12655_1, S_latissima_F_contig826_16117_1, S_latissima_F_contig1303_2306_1, S_latissima_F_contig18_5036_1, S_latissima_F_contig380_10813_1, S_latissima_F_contig1987_5863_1, S_latissima_F_contig3892_10900_1, S_latissima_F_contig340_10161_1, S_latissima_F_contig2708_8459_1, S_latissima_F_contig1409_2996_1, S_latissima_F_contig1618_4210_1, S_latissima_F_contig2287_7071_1, S_latissima_F_contig42_11440_1, S_latissima_F_contig618_13994_1, S_latissima_F_contig299_9196_1, S_latissima_F_contig1061_534_1, S_latissima_F_contig1212_1656_1, S_latissima_F_contig1123_1020_1, S_latissima_F_contig170_4617_1, S_latissima_F_contig299_9188_1, S_latissima_F_contig178_4962_1, S_latissima_F_contig493_12454_1, S_latissima_F_contig517_12849_1, S_latissima_F_contig621_14029_1, S_latissima_F_contig108_662_1, S_latissima_F_contig1225_1744_1, S_latissima_F_contig1269_2040_1, S_latissima_F_contig188_5360_1